Hydrogen sulfide biosynthesis in Rippkaea orientalis PCC 8801

Class: Sulfur metabolism. Proteins placed by automatic annotation (unreviewed entries).

Sub-pathway: sulfite from sulfate
Step 3 of 3: phosphoadenylyl-sulfate reductase (thioredoxin) (EC 1.8.4.8). Genes: cysH (PCC8801_0262, B7K342)
  [thioredoxin]-disulfide + sulfite + adenosine 3',5'-bisphosphate + 2 H(+) = [thioredoxin]-dithiol + 3'-phosphoadenylyl sulfate [RHEA:11724]
